# Homologous recombination - Pseudoalteromonas lipolytica
KEGG pathway pdj03440
Organism: Pseudoalteromonas lipolytica (Prokaryotes > Bacteria > other Gammaproteobacteria > Pseudoalteromonas)
Derived from the reference map by orthology, which does not show that the pathway is active here.
Class: Genetic Information Processing > Replication and repair

Homologous recombination (HR) is essential for the accurate repair of DNA double-strand breaks (DSBs), potentially lethal lesions. HR takes place in the late S-G2 phase of the cell cycle and involves the generation of a single-stranded region of DNA, followed by strand invasion, formation of a Holliday junction, DNA synthesis using the intact strand as a template, branch migration and resolution. It is investigated that RecA/Rad51 family proteins play a central role. The breast cancer susceptibility protein Brca2 and the RecQ helicase BLM (Bloom syndrome mutated) are tumor suppressors that maintain genome integrity, at least in part, through HR.

Genes:
- recJ (D0907_04075): single-stranded-DNA-specific exonuclease RecJ [K07462; EC 3.1.-.-]
- ssb (D0907_14440): single-stranded DNA-binding protein [K03111]
- D0907_20690: hypothetical protein [K03111]
- recF (D0907_00230): DNA replication/repair protein RecF [K03629]
- recO (D0907_12095): DNA repair protein RecO [K03584]
- recR (D0907_10055): recombination protein RecR [K06187]
- recA (D0907_03585): recombinase RecA [K03553]
- D0907_02095: DNA polymerase I [K02335; EC 2.7.7.7]
- ruvA (D0907_09690): Holliday junction branch migration protein RuvA [K03550]
- ruvB (D0907_09685): Holliday junction branch migration DNA helicase RuvB [K03551; EC 5.6.2.4]
- ruvC (D0907_09695): crossover junction endodeoxyribonuclease RuvC [K01159; EC 3.1.21.10]
- recG (D0907_14115): ATP-dependent DNA helicase RecG [K03655; EC 5.6.2.4]
- D0907_20510: hypothetical protein [K03655; EC 5.6.2.4]
- recB (D0907_09545): exodeoxyribonuclease V subunit beta [K03582; EC 3.1.11.5]
- recC (D0907_09550): exodeoxyribonuclease V subunit gamma [K03583; EC 3.1.11.5]
- recD (D0907_09540): exodeoxyribonuclease V subunit alpha [K03581; EC 3.1.11.5]
- D0907_05685: DNA polymerase III subunit alpha [K02337; EC 2.7.7.7]
- D0907_00225: DNA polymerase III subunit beta [K02338; EC 2.7.7.7]
- D0907_20490: hypothetical protein [K02338; EC 2.7.7.7]
- D0907_10065: DNA polymerase III subunit gamma/tau [K02343; EC 2.7.7.7]
- holA (D0907_10560): DNA polymerase III subunit delta [K02340; EC 2.7.7.7]
- D0907_09185: DNA polymerase III subunit delta' [K02341; EC 2.7.7.7]
- D0907_03640: 3'-5' exonuclease [K02342; EC 2.7.7.7]
- D0907_07860: 3'-5' exonuclease [K02342; EC 2.7.7.7]
- D0907_10300: DNA polymerase III subunit epsilon [K02342; EC 2.7.7.7]
- D0907_13035: DNA polymerase III subunit chi [K02339; EC 2.7.7.7]
- D0907_14560: primosomal protein N' [K04066; EC 5.6.2.4]
- priB (D0907_14285): primosomal replication protein N [K02686]
- D0907_06305: primosomal protein [K04067]
